# A0A8I6G8H0
Organism: Rattus norvegicus (translated from human by orthology)
Evidence: text mining, prediction, high-throughput screens or automatic expansion of pathway diagrams; not curated as such by hand
Identifier: A0A8I6G8H0

Text-mined or predicted regulation:
Transcription factors without a cited paper, each regulates transcription of A0A8I6G8H0: A0A8I5ZMQ8, Esr1, Foxa1, Gata2, Gata3, Hnf4a, Tfap2c [PAZAR, DoRothEA confidence D]